NAD(P) transhydrogenase, mitochondrial (Nicotinamide Nucleotide Transhydrogenase, nnt-1, UniProt Q18031)

Organism: Caenorhabditis elegans
Copies in the complex: 2

Reactions catalysed:
NAD + NADPH => NADP + NADH